# Carbohydrate metabolism > sucrose metabolism > biosynthesis > cytosolic fructose-bisphosphate aldolase

Organism: Secale cereale
Source: MapMan bin assignment (PLAZA 5.0)

Genes assigned to this bin (2):
- GWHGASIY040240
- GWHGASIY016920

Identifier: 3.1.2.2
Parent bin: Carbohydrate metabolism > sucrose metabolism > biosynthesis
